Organism: Nocardia terpenica. Proteins placed by automatic annotation (unreviewed entries).

Member: coproporphyrin ferrochelatase (EC 4.99.1.9). Genes: cpfC (AWN90_27185, A0A164LK57)
  Fe-coproporphyrin III + 2 H(+) = coproporphyrin III + Fe(2+) [RHEA:49572]

Pathway: protoheme biosynthesis (porphyrin-containing compound metabolism) in Nocardia terpenica.
